Organism: Coffea canephora
Source: MapMan bin assignment (PLAZA 5.0)

Genes assigned to this bin (1):
- Cc00_g13770

MapMan bin: Amino acid metabolism > degradation > lysine > bifunctional lysine ketoglutarate reductase and saccharopine dehydrogenase
Identifier: 4.2.4.1
Parent bin: Amino acid metabolism > degradation > lysine
